Organism: Proteus myxofaciens ATCC 19692. Proteins placed by automatic annotation (unreviewed entries).

Sub-pathway: L-seryl-tRNA(Sec) from L-serine and tRNA(Sec)
Step 1 of 1: serine--tRNA ligase (EC 6.1.1.11). Genes: serS (M983_2783, A0A198FG79)
  tRNA(Sec) + L-serine + ATP = L-seryl-tRNA(Sec) + AMP + diphosphate + H(+) [RHEA:42580]
  tRNA(Ser) + L-serine + ATP = L-seryl-tRNA(Ser) + AMP + diphosphate + H(+) [RHEA:12292]

Pathway: selenocysteinyl-tRNA(Sec) biosynthesis (aminoacyl-trna biosynthesis) in Proteus myxofaciens ATCC 19692.
